Molybdopterin biosynthesis in Aphanothece sacrum FPU1

Class: Cofactor biosynthesis. Proteins placed by automatic annotation (unreviewed entries).

Member: molybdopterin molybdotransferase (EC 2.10.1.1). Genes: AsFPU1_0109 (A0A401IBW9)
  adenylyl-molybdopterin + molybdate = Mo-molybdopterin + AMP + H(+) [RHEA:35047]
Member: cyclic pyranopterin monophosphate synthase (EC 4.6.1.17). Genes: moaC (AsFPU1_1474, A0A401IFK8)
  (8S)-3',8-cyclo-7,8-dihydroguanosine 5'-triphosphate = cyclic pyranopterin phosphate + diphosphate [RHEA:49580]
Other members. Genes: AsFPU1_3592 (A0A401ILP3)
